tetrahydrofolate salvage from 5,10-methenyltetrahydrofolate

Organism: Synechococcus sp. PCC 11901
Source: CyanoCyc_PCC11901 (gene list; steps from MetaCyc) (computationally predicted pathway/genome database)

Identifier: PWY-6613
Synonyms: folic acid salvage; folate salvage; THF salvage
Pathway class: Folate Biosynthesis
Part of: superpathway of tetrahydrofolate biosynthesis and salvage
Linked pathways: 5,6,7,8-tetrahydrofolate -> folate polyglutamylation
Expected taxonomic range: Eukaryota; Bacteria
References: PMID 1916088, 9190084, 11744531, 11960743, 12644692, 11001804, 3067148, 405403

Summary (from the reference record of this pathway):
General Background

Tetrahydrofolate (vitamin B9) and its derivatives, commonly termed folates, are essential cofactors that facilitate the transfer of one-carbon units from donor molecules into important biosynthetic pathways leading to methionine, purine, and pyrimidine biosynthesis. Folates also mediate the interconversion of serine and glycine, play a role in histidine catabolism [PMID 11001804], and in plants are also involved in photorespiration, amino acid metabolism and chloroplastic protein biosynthesis [PMID 11960743] [PMID 12644692].

Folates are abundant in green leaves, and folic acid was initially isolated from a large amount (four tons) of spinach leaves. The name folate is derived from the Latin folium (leaf) [PMID 3067148].

Folates are modified by the addition of glutamate moieties conjugated one to another via a series of γ-glutamyl links to form an oligo-γ-glutamyl tail. The polyglutamylated forms are usually preferred by the enzymes that use folates since the turnover rate of those compounds is markedly increased [PMID 9190084]. In addition, in eukaryotic cells the glutamylated forms of folate facilitate the retention of the vitamin within the cell and its subcellular compartments [PMID 1916088].

tetrahydropteroyl mono-L-glutamate (H4PteGlu1) is merely the parent structure of this large family of coenzymes. Members of the family differ in the oxidation state of the pteridine ring, the character of the one-carbon substituent at the N5 and N10 positions (see folate transformations I), and the number of conjugated glutamate residues (see folate polyglutamylation).

About This Pathway

While plants and many microorganisms can synthesize folate coenzymes by the de novo synthesis pathway (see superpathway of tetrahydrofolate biosynthesis), many of them are also capable of salvaging folate from different varieties, such as the 5,10-methenyl form, or the 5- or 10-formyl forms. This pathway describes the conversion of pre-existing 5,10-methylene-tetrahydrofolate and N10-formyl-tetrahydrofolate to tetrahydrofolate.

As vertebrates are not able to synthesize folate in vivo, they are absolutely dependent on nutritional sources, making folate a vitamin. Food folates exist mainly as the polyglutamylated forms N5-methyl-tetrahydrofolate and N10-formyl-tetrahydrofolate (formyl-H4PteGlun) [PMID 405403]. The polyglutamyl folates are first hydrolyzed to monoglutamate forms by γ-glutamyl hydrolase, and subsequently metabolized into N5-methyl-tetrahydropteroyl mono-L-glutamate. More about that process is found at the pathway glutamate removal from folates.

Insufficient supply of the vitamin in vertebrates leads to anemia in adults, and has been shown to cause neural tube malformation in human embryos [PMID 11744531]. In addition, folate defficiency has been linked to a number of other birth defects, several types of cancer, dementia, affective disorders, Down's syndrom, and serious conditions affecting pregnancy outcome (for a review, see [PMID 11001804]).

Reaction steps:
1. a 5,10-methenyltetrahydrofolate + H2O <=> an N10-formyltetrahydrofolate + H+ (EC 3.5.4.9; METHENYLTHFCYCLOHYDRO-RXN)
2. an N10-formyltetrahydrofolate + N1-(5-phospho-β-D-ribosyl)glycinamide => a tetrahydrofolate + N2-formyl-N1-(5-phospho-β-D-ribosyl)glycinamide + H+ (EC 2.1.2.2; GART-RXN)

Genes (3): FEK30_RS04050, FEK30_RS14430, FEK30_RS08550
